Organism: Roseiflexus RS-1, genome GCF_000016665.1 (Chloroflexota); 20 of 21 orthologous groups of one pathway present.

- RpsA, Ribosomal protein S1 (COG0539): ROSERS_RS08955 (WP_011956467.1, 403 aa), ROSERS_RS20440 (WP_011958658.1, 514 aa), ROSERS_RS22110 (WP_011958965.1, 393 aa)
- RpsB, Ribosomal protein S2 (COG0052): ROSERS_RS10445 (WP_011956751.1, 262 aa)
- RpsC, Ribosomal protein S3 (COG0092): ROSERS_RS06075 (WP_011955939.1, 262 aa)
- RpsD, Ribosomal protein S4 or related protein (COG0522): ROSERS_RS05985 (WP_011955919.1, 206 aa)
- RpsE, Ribosomal protein S5 (COG0098): ROSERS_RS06025 (WP_011955928.1, 180 aa)
- RpsF, Ribosomal protein S6 (COG0360): ROSERS_RS17545 (WP_011958102.1, 159 aa)
- RpsG, Ribosomal protein S7 (COG0049): ROSERS_RS06125 (WP_011955949.1, 157 aa)
- RpsH, Ribosomal protein S8 (COG0096): ROSERS_RS06040 (WP_041333129.1, 132 aa)
- RpsI, Ribosomal protein S9 (COG0103): ROSERS_RS05960 (WP_011955914.1, 132 aa)
- RpsJ, Ribosomal protein S10 (COG0051): ROSERS_RS06110 (WP_011955946.1, 102 aa)
- RpsK, Ribosomal protein S11 (COG0100): ROSERS_RS05990 (WP_011955920.1, 139 aa)
- RpsL, Ribosomal protein S12 (COG0048): ROSERS_RS06130 (WP_011955950.1, 144 aa)
- RpsM, Ribosomal protein S13 (COG0099): ROSERS_RS05995 (WP_011955921.1, 127 aa)
- RpsN, Ribosomal protein S14 (COG0199): ROSERS_RS24775 (WP_011955932.1, 61 aa)
- RpsO, Ribosomal protein S15P/S13E (COG0184): ROSERS_RS04905 (WP_011955710.1, 89 aa)
- RpsP, Ribosomal protein S16 (COG0228): ROSERS_RS06645 (WP_011956043.1, 95 aa)
- RpsQ, Ribosomal protein S17 (COG0186): ROSERS_RS06060 (WP_011955936.1, 86 aa)
- RpsR, Ribosomal protein S18 (COG0238): ROSERS_RS03085 (WP_011955378.1, 88 aa), ROSERS_RS25230 (WP_232282854.1, 66 aa)
- RpsS, Ribosomal protein S19 (COG0185): ROSERS_RS06085 (WP_011955941.1, 95 aa)
- RpsT, Ribosomal protein S20 (COG0268): ROSERS_RS15820 (WP_011957783.1, 90 aa)
Not found in this genome: RpsU (COG0828)

Pathway or system: Ribosome 30S subunit.
